Pathway: Peptidoglycan biosynthesis - Persephonella marina
KEGG pathway pmx00550
Organism: Persephonella marina (Prokaryotes > Bacteria > Aquificota > Persephonella)
Genes are placed on KEGG's reference pathway by orthology. The organism may not use every step.
Class: Metabolism > Glycan biosynthesis and metabolism

Reactions
* UDP-N-acetyl-alpha-D-glucosamine => UDP-N-acetyl-3-(1-carboxyvinyl)-D-glucosamine. Phosphoenolpyruvate + UDP-N-acetyl-alpha-D-glucosamine <=> UDP-N-acetyl-3-(1-carboxyvinyl)-D-glucosamine + Orthophosphate (R00660, EC 2.5.1.7). Catalysed by UDP-N-acetylglucosamine 1-carboxyvinyltransferase: murA (PERMA_0090).
* UDP-N-acetyl-3-(1-carboxyvinyl)-D-glucosamine => UDP-N-acetylmuramate. UDP-N-acetylmuramate + NAD+ <=> UDP-N-acetyl-3-(1-carboxyvinyl)-D-glucosamine + NADH + H+ (R03191, EC 1.3.1.98). Catalysed by UDP-N-acetylmuramate dehydrogenase: murB (PERMA_0621).
* UDP-N-acetylmuramate => UDP-N-acetylmuramoyl-L-alanine. ATP + UDP-N-acetylmuramate + L-Alanine <=> ADP + Orthophosphate + UDP-N-acetylmuramoyl-L-alanine (R03193, EC 6.3.2.8). Catalysed by UDP-N-acetylmuramate--alanine ligase: murC (PERMA_0941).
* UDP-N-acetylmuramoyl-L-alanine => UDP-N-acetylmuramoyl-L-alanyl-D-glutamate. ATP + UDP-N-acetylmuramoyl-L-alanine + D-Glutamate <=> ADP + Orthophosphate + UDP-N-acetylmuramoyl-L-alanyl-D-glutamate (R02783, EC 6.3.2.9). Catalysed by UDP-N-acetylmuramoylalanine--D-glutamate ligase: murD (PERMA_0624).
* UDP-N-acetylmuramoyl-L-alanyl-gamma-D-glutamyl-L-lysine + D-Alanyl-D-alanine => UDPMurNAc(oyl-L-Ala-D-gamma-Glu-L-Lys-D-Ala-D-Ala). ATP + UDP-N-acetylmuramoyl-L-alanyl-gamma-D-glutamyl-L-lysine + D-Alanyl-D-alanine <=> ADP + Orthophosphate + UDPMurNAc(oyl-L-Ala-D-gamma-Glu-L-Lys-D-Ala-D-Ala) (R04573, EC 6.3.2.10). Catalysed by UDP-N-acetylmuramoyl-tripeptide--D-alanyl-D-alanine ligase: PERMA_0469.
* UDPMurNAc(oyl-L-Ala-D-gamma-Glu-L-Lys-D-Ala-D-Ala) + di-trans,poly-cis-Undecaprenyl phosphate => MurAc(oyl-L-Ala-D-gamma-Glu-L-Lys-D-Ala-D-Ala)-diphospho-undecaprenol. UDPMurNAc(oyl-L-Ala-D-gamma-Glu-L-Lys-D-Ala-D-Ala) + di-trans,poly-cis-Undecaprenyl phosphate <=> UMP + MurAc(oyl-L-Ala-D-gamma-Glu-L-Lys-D-Ala-D-Ala)-diphospho-undecaprenol (R05629, EC 2.7.8.13). Catalysed by phospho-N-acetylmuramoyl-pentapeptide-transferase: mraY (PERMA_1041).
* MurAc(oyl-L-Ala-D-gamma-Glu-L-Lys-D-Ala-D-Ala)-diphospho-undecaprenol => Undecaprenyl-diphospho-N-acetylmuramoyl-(N-acetylglucosamine)-L-alanyl-gamma-D-glutamyl-L-lysyl-D-alanyl-D-alanine. MurAc(oyl-L-Ala-D-gamma-Glu-L-Lys-D-Ala-D-Ala)-diphospho-undecaprenol + UDP-N-acetyl-alpha-D-glucosamine <=> Undecaprenyl-diphospho-N-acetylmuramoyl-(N-acetylglucosamine)-L-alanyl-gamma-D-glutamyl-L-lysyl-D-alanyl-D-alanine + UDP (R05662, EC 2.4.1.227). Catalysed by UDP-N-acetylglucosamine--N-acetylmuramyl-(pentapeptide) pyrophosphoryl-undecaprenol N-acetylglucosamine transferase: murG (PERMA_0622).
* UDP-N-acetylmuramoyl-L-alanyl-D-glutamate => UDP-N-acetylmuramoyl-L-alanyl-gamma-D-glutamyl-meso-2,6-diaminopimelate. ATP + UDP-N-acetylmuramoyl-L-alanyl-D-glutamate + meso-2,6-Diaminoheptanedioate <=> ADP + Orthophosphate + UDP-N-acetylmuramoyl-L-alanyl-gamma-D-glutamyl-meso-2,6-diaminopimelate (R02788, EC 6.3.2.13). Catalysed by UDP-N-acetylmuramoyl-L-alanyl-D-glutamate--2,6-diaminopimelate ligase: PERMA_1882.
* UDP-N-acetylmuramoyl-L-alanyl-gamma-D-glutamyl-meso-2,6-diaminopimelate + D-Alanyl-D-alanine => UDP-N-acetylmuramoyl-L-alanyl-D-glutamyl-6-carboxy-L-lysyl-D-alanyl-D-alanine. ATP + UDP-N-acetylmuramoyl-L-alanyl-gamma-D-glutamyl-meso-2,6-diaminopimelate + D-Alanyl-D-alanine <=> ADP + Orthophosphate + UDP-N-acetylmuramoyl-L-alanyl-D-glutamyl-6-carboxy-L-lysyl-D-alanyl-D-alanine (R04617, EC 6.3.2.10). Catalysed by UDP-N-acetylmuramoyl-tripeptide--D-alanyl-D-alanine ligase: PERMA_0469.
* UDP-N-acetylmuramoyl-L-alanyl-D-glutamyl-6-carboxy-L-lysyl-D-alanyl-D-alanine + di-trans,poly-cis-Undecaprenyl phosphate => Undecaprenyl-diphospho-N-acetylmuramoyl-L-alanyl-D-glutamyl-meso-2,6-diaminopimeloyl-D-alanyl-D-alanine. UDP-N-acetylmuramoyl-L-alanyl-D-glutamyl-6-carboxy-L-lysyl-D-alanyl-D-alanine + di-trans,poly-cis-Undecaprenyl phosphate <=> UMP + Undecaprenyl-diphospho-N-acetylmuramoyl-L-alanyl-D-glutamyl-meso-2,6-diaminopimeloyl-D-alanyl-D-alanine (R05630, EC 2.7.8.13). Catalysed by phospho-N-acetylmuramoyl-pentapeptide-transferase: mraY.
* Undecaprenyl-diphospho-N-acetylmuramoyl-L-alanyl-D-glutamyl-meso-2,6-diaminopimeloyl-D-alanyl-D-alanine => Undecaprenyl-diphospho-N-acetylmuramoyl-(N-acetylglucosamine)-L-alanyl-D-glutamyl-meso-2,6-diaminopimeloyl-D-alanyl-D-alanine. Undecaprenyl-diphospho-N-acetylmuramoyl-L-alanyl-D-glutamyl-meso-2,6-diaminopimeloyl-D-alanyl-D-alanine + UDP-N-acetyl-alpha-D-glucosamine <=> Undecaprenyl-diphospho-N-acetylmuramoyl-(N-acetylglucosamine)-L-alanyl-D-glutamyl-meso-2,6-diaminopimeloyl-D-alanyl-D-alanine + UDP (R05032, EC 2.4.1.227). Catalysed by UDP-N-acetylglucosamine--N-acetylmuramyl-(pentapeptide) pyrophosphoryl-undecaprenol N-acetylglucosamine transferase: murG.
* UDP-N-acetyl-3-(1-carboxyvinyl)-D-glucosamine => UDP-N-acetylmuramate. UDP-N-acetylmuramate + NADP+ <=> UDP-N-acetyl-3-(1-carboxyvinyl)-D-glucosamine + NADPH + H+ (R03192, EC 1.3.1.98). Catalysed by UDP-N-acetylmuramate dehydrogenase: murB.
* D-Alanine <=> D-Alanyl-D-alanine. ATP + 2 D-Alanine <=> ADP + Orthophosphate + D-Alanyl-D-alanine (R01150, EC 6.3.2.4). Catalysed by D-alanine-D-alanine ligase: PERMA_1252.
* trans,trans-Farnesyl diphosphate => di-trans,poly-cis-Undecaprenyl diphosphate. trans,trans-Farnesyl diphosphate + 8 Isopentenyl diphosphate <=> di-trans,poly-cis-Undecaprenyl diphosphate + 8 Diphosphate (R06447, EC 2.5.1.31). Catalysed by undecaprenyl diphosphate synthase: uppS (PERMA_0376).
* di-trans,poly-cis-Undecaprenyl diphosphate => di-trans,poly-cis-Undecaprenyl phosphate. di-trans,poly-cis-Undecaprenyl diphosphate + H2O <=> di-trans,poly-cis-Undecaprenyl phosphate + Orthophosphate (R05627, EC 3.6.1.27). Catalysed by undecaprenyl-diphosphatase: uppP (PERMA_0381).

Other genes on the map
* PERMA_0620: D-alanine--D-alanine ligase
* PERMA_0572: penicillin-binding protein 1A [K05366; EC 2.4.99.28, 3.4.16.4]
* PERMA_0623: cell cycle protein [K03588; EC 2.4.99.28]
* mrdB (PERMA_0053): rod shape-determining protein RodA [K05837; EC 2.4.99.28]
* mrdA (PERMA_0054): penicillin-binding protein 2 [K05515; EC 3.4.16.4]
* PERMA_0674: division specific D,D-transpeptidase [K03587; EC 3.4.16.4]
